Organism: Polymorphum gilvum SL003B-26A1. Proteins placed by automatic annotation (unreviewed entries).

Sub-pathway: L-histidine from 5-phospho-alpha-D-ribose 1-diphosphate
Step 1 of 9: ATP phosphoribosyltransferase (EC 2.4.2.17). Genes: hisG (SL003B_3468, F2J055)
  1-(5-phospho-beta-D-ribosyl)-ATP + diphosphate = 5-phospho-alpha-D-ribose 1-diphosphate + ATP [RHEA:18473]
Step 2 of 9: phosphoribosyl-ATP diphosphatase (EC 3.6.1.31). Genes: hisE (SL003B_0014, F2IYE0)
  1-(5-phospho-beta-D-ribosyl)-ATP + H2O = 1-(5-phospho-beta-D-ribosyl)-5'-AMP + diphosphate + H(+) [RHEA:22828]
Step 3 of 9: phosphoribosyl-AMP cyclohydrolase (EC 3.5.4.19); phosphoribosyl-ATP diphosphatase (EC 3.6.1.31). Genes: hisI (SL003B_1639, F2J525)
  1-(5-phospho-beta-D-ribosyl)-5'-AMP + H2O = 1-(5-phospho-beta-D-ribosyl)-5-[(5-phospho-beta-D-ribosylamino)methylideneamino]imidazole-4-carboxamide [RHEA:20049]
  1-(5-phospho-beta-D-ribosyl)-ATP + H2O = 1-(5-phospho-beta-D-ribosyl)-5'-AMP + diphosphate + H(+) [RHEA:22828]
Step 4 of 9: 1-(5-phosphoribosyl)-5-[(5-phosphoribosylamino)methylideneamino]imidazole-4-carboxamide isomerase (EC 5.3.1.16). Genes: hisA (SL003B_0012, F2IYD8)
  1-(5-phospho-beta-D-ribosyl)-5-[(5-phospho-beta-D-ribosylamino)methylideneamino]imidazole-4-carboxamide = 5-[(5-phospho-1-deoxy-D-ribulos-1-ylimino)methylamino]-1-(5-phospho-beta-D-ribosyl)imidazole-4-carboxamide [RHEA:15469]
Step 5 of 9: imidazole glycerol-phosphate synthase (EC 4.3.2.10). Genes: hisF (SL003B_0013, F2IYD9)
  5-[(5-phospho-1-deoxy-D-ribulos-1-ylimino)methylamino]-1-(5-phospho-beta-D-ribosyl)imidazole-4-carboxamide + L-glutamine = D-erythro-1-(imidazol-4-yl)glycerol 3-phosphate + 5-amino-1-(5-phospho-beta-D-ribosyl)imidazole-4-carboxamide + L-glutamate + H(+) [RHEA:24793]
Step 5 of 9: imidazole glycerol-phosphate synthase (EC 4.3.2.10); glutaminase (EC 3.5.1.2). Genes: hisH (SL003B_0010, F2IYD6)
  5-[(5-phospho-1-deoxy-D-ribulos-1-ylimino)methylamino]-1-(5-phospho-beta-D-ribosyl)imidazole-4-carboxamide + L-glutamine = D-erythro-1-(imidazol-4-yl)glycerol 3-phosphate + 5-amino-1-(5-phospho-beta-D-ribosyl)imidazole-4-carboxamide + L-glutamate + H(+) [RHEA:24793]
  L-glutamine + H2O = L-glutamate + NH4(+) [RHEA:15889]
Step 6 of 9: imidazoleglycerol-phosphate dehydratase (EC 4.2.1.19). Genes: hisB (SL003B_0008, F2IYD4)
  D-erythro-1-(imidazol-4-yl)glycerol 3-phosphate = 3-(imidazol-4-yl)-2-oxopropyl phosphate + H2O [RHEA:11040]
Step 7 of 9: histidinol-phosphate transaminase (EC 2.6.1.9). Genes: hisC (SL003B_0213, F2J0B7)
  L-histidinol phosphate + 2-oxoglutarate = 3-(imidazol-4-yl)-2-oxopropyl phosphate + L-glutamate [RHEA:23744]
Step 8 of 9: histidinol-phosphatase (EC 3.1.3.15). Genes: SL003B_0857 (F2IWI8)
  L-histidinol phosphate + H2O = L-histidinol + phosphate [RHEA:14465]
Step 9 of 9: histidinol dehydrogenase (EC 1.1.1.23). Genes: hisD (SL003B_3104, F2IWU9)
  L-histidinol + 2 NAD(+) + H2O = L-histidine + 2 NADH + 3 H(+) [RHEA:20641]

Pathway: L-histidine biosynthesis (amino-acid biosynthesis) in Polymorphum gilvum SL003B-26A1.
